Phenazine biosynthesis - Mycolicibacterium duvalii
KEGG pathway mdu00405
Organism: Mycolicibacterium duvalii (Prokaryotes > Bacteria > Actinomycetota > Mycolicibacterium)
The steps and any description are KEGG's general ones. This genome's genes are matched to them by orthology.
Only part of this genome's gene assignments is listed here.
Class: Metabolism > Biosynthesis of other secondary metabolites

[Reactions]
- Chorismate => Anthranilate. Chorismate + L-Glutamine <=> Anthranilate + Pyruvate + L-Glutamate (R00986, EC 4.1.3.27). Catalysed by anthranilate synthase component I: trpE (MDUV_15360).
